Pathway: ABC transporters - Luteimonas granuli
KEGG pathway lug02010
Organism: Luteimonas granuli (Prokaryotes > Bacteria > other Gammaproteobacteria > Luteimonas)
Derived from the reference map by orthology, which does not show that the pathway is active here.
Only part of this genome's gene assignments is listed here.
Class: Environmental Information Processing > Membrane transport

Interactions and regulation (reference wiring, genes placed by orthology):
Orthophosphate is linked to the complex of pstB + pstA + pstC + pstS (relation type not given).
Molybdate is linked to the complex of modB + modA (relation type not given).
Lipoprotein is linked to FPZ22_05635 [lolC_E_F] (relation type not given).
Putrescine is linked to potA (relation type not given).
Lipopolysaccharide is linked to the complex of lptB + lptG + lptF (relation type not given).
Heme is linked to the complex of ccmA + ccmB (relation type not given).
Maltose/Maltodextrin is linked to ugpC (relation type not given).
Galactose oligosaccharide/Cyclomaltodextrin/Maltodextrin is linked to ugpC (relation type not given).
Melibiose/Raffinose/Isomaltotriose is linked to ugpC (relation type not given).
Mannitol/D-Sorbitol is linked to ugpC (relation type not given).
Sucrose/Maltose/alpha,alpha-Trehalose is linked to ugpC (relation type not given).
Cellobiose is linked to ugpC (relation type not given).
alpha-1,5-L-Arabinobiose/alpha-1,5-L-Arabinotriose/alpha-1,5-L-Arabinotetraose is linked to ugpC (relation type not given).
Chitobiose is linked to ugpC (relation type not given).
D-Glucose/D-Mannose is linked to ugpC (relation type not given).

Genes:
modB (FPZ22_09540): molybdate transport system permease protein [K02018]
modA (FPZ22_09545): molybdate transport system substrate-binding protein [K02020]
pstB (FPZ22_01480): phosphate transport system ATP-binding protein [K02036; EC 7.3.2.1]
pstC (FPZ22_01470): phosphate transport system permease protein [K02037]
pstA (FPZ22_01475): phosphate transport system permease protein [K02038]
pstS (FPZ22_01465): phosphate transport system substrate-binding protein [K02040]
ccmA (FPZ22_13055): heme exporter protein A [K02193; EC 7.6.2.5]
ccmB (FPZ22_13050): heme exporter protein B [K02194]
ccmD (FPZ22_13040): heme exporter protein D [K02196]
lptB (FPZ22_04410): lipopolysaccharide export system ATP-binding protein [K06861; EC 7.5.2.5]
lptF (FPZ22_04905): lipopolysaccharide export system permease protein [K07091]
FPZ22_05635: ABC transporter permease [K09808]
FPZ22_08290: ABC transporter permease [K09811]
ugpC (FPZ22_13140): multiple sugar transport system ATP-binding protein [K10112; EC 7.5.2.-]
potA (FPZ22_01180): putrescine transport system ATP-binding protein [K11076; EC 7.6.2.16]
lptG (FPZ22_04900): lipopolysaccharide export system permease protein [K11720]
FPZ22_06340: Cu-processing system permease protein [K19341]
